Pathway: Integrated stress response (ISR) signaling pathway - Pongo pygmaeus (Bornean orangutan)
KEGG pathway ppyg04156
Organism: Pongo pygmaeus (Bornean orangutan) (Eukaryotes > Animals > Mammals > Primates)
Genes are placed on KEGG's reference pathway by orthology. The organism may not use every step.
Class: Cellular Processes > Cell growth and death

## Genes
  EIF2S1 (129012690): translation initiation factor 2 subunit 1 [K03237]
  129006171: eukaryotic translation initiation factor 2 subunit 2-like [K03238]
  EIF2S2 (129021697): (RefSeq) eukaryotic translation initiation factor 2 subunit 2 isoform X1 [K03238]
  EIF2B1 (129009548): translation initiation factor eIF-2B subunit alpha [K03239]
  EIF2B5 (129033095): translation initiation factor eIF-2B subunit epsilon [K03240]
  EIF2B3 (129038007): translation initiation factor eIF-2B subunit gamma [K03241]
  EIF2S3B (129010548): translation initiation factor 2 subunit 3 [K03242]
  EIF2S3 (129024598): translation initiation factor 2 subunit 3 [K03242]
  EIF2B4 (129030599): translation initiation factor eIF-2B subunit delta [K03680]
  EIF2B2 (129012604): translation initiation factor eIF-2B subunit beta [K03754]
  129031509: molecular chaperone DnaK [K04043]
  HSPA9 (129037042): molecular chaperone DnaK [K04043]
  HSPD1 (129031738): (RefSeq) 60 kDa heat shock protein, mitochondrial [K04077; EC 5.6.1.7]
  HSP90AA1 (129012591): (RefSeq) heat shock protein HSP 90-alpha [K04079]
  129034791: LOW QUALITY PROTEIN: heat shock protein HSP 90-beta-like [K04079]
  HSP90AB1 (129037889): (RefSeq) heat shock protein HSP 90-beta [K04079]
  129014315: cyclic AMP-dependent transcription factor ATF-4 [K04374]
  ATF4 (129023445): cyclic AMP-dependent transcription factor ATF-4 [K04374]
  DDIT3 (129010950): DNA damage-inducible transcript 3 [K04452]
  TNFRSF10A (129042257): tumor necrosis factor receptor superfamily member 10A/B [K04722]
  TNFRSF10B (129042343): tumor necrosis factor receptor superfamily member 10A/B [K04722]
  PPP1CA (129007095): (RefSeq) serine/threonine-protein phosphatase PP1-alpha catalytic subunit [K06269; EC 3.1.3.16]
  PPP1CC (129009997): (RefSeq) serine/threonine-protein phosphatase PP1-gamma catalytic subunit [K06269; EC 3.1.3.16]
  PPP1CB (129030061): (RefSeq) serine/threonine-protein phosphatase PP1-beta catalytic subunit [K06269; EC 3.1.3.16]
  MTOR (129008000): (RefSeq) serine/threonine-protein kinase mTOR [K07203; EC 2.7.11.1]
  RPTOR (129017804): regulatory associated protein of mTOR [K07204]
  CHAC1 (129013705): (RefSeq) glutathione-specific gamma-glutamylcyclotransferase 1 [K07232; EC 4.3.2.7]
  CHAC2 (129030631): (RefSeq) glutathione-specific gamma-glutamylcyclotransferase 2 isoform X1 [K07232; EC 4.3.2.7]
  MLST8 (129015975): target of rapamycin complex subunit LST8 [K08266]
  DDIT4 (129006529): DNA-damage-inducible transcript 4 [K08270]
  GABARAPL1 (129010083): GABA(A) receptor-associated protein [K08341]
  GABARAPL2 (129015484): GABA(A) receptor-associated protein [K08341]
  GABARAP (129017478): GABA(A) receptor-associated protein [K08341]
  LONP1 (129019829): (RefSeq) lon protease homolog, mitochondrial [K08675; EC 3.4.21.53]
  EIF2AK3 (129025041): (RefSeq) eukaryotic translation initiation factor 2-alpha kinase 3 isoform X1 [K08860; EC 2.7.11.1]
  129044022: LOW QUALITY PROTEIN: endoplasmic reticulum chaperone BiP-like [K09490; EC 5.6.1.10]
  HSPA5 (129044388): (RefSeq) endoplasmic reticulum chaperone BiP [K09490; EC 5.6.1.10]
  PMAIP1 (129019115): phorbol-12-myristate-13-acetate-induced protein 1 [K10131]
  BBC3 (129020809): Bcl-2-binding component 3 [K10132]
  TELO2 (129015933): telomere length regulation protein TEL2 homolog isoform X1 [K11137]
  PPP1R15A (129021137): (RefSeq) protein phosphatase 1 regulatory subunit 15A [K14019]
  AKT1S1 (129020477): proline-rich AKT1 substrate 1 [K16184]
  EIF2AK1 (129041035): (RefSeq) eukaryotic translation initiation factor 2-alpha kinase 1 isoform X1 [K16194; EC 2.7.11.1]
  EIF2AK2 (129025668): (RefSeq) interferon-induced, double-stranded RNA-activated protein kinase [K16195; EC 2.7.11.1]
  EIF2AK4 (129014011): (RefSeq) eIF-2-alpha kinase GCN2 isoform X1 [K16196; EC 2.7.11.1]
  PPP1R15B (129007892): (RefSeq) protein phosphatase 1 regulatory subunit 15B [K17558]
  TRIB3 (129022085): tribbles homolog 3 [K19518]
  GRB10 (129040223): growth factor receptor-bound protein 10 [K20064]
  DEPTOR (129042684): DEP domain-containing mTOR-interacting protein [K20402]
  TTI1 (129021859): (RefSeq) TELO2-interacting protein 1 homolog [K20403]
  FGF21 (129019792): (RefSeq) fibroblast growth factor 21 [K22429]
  129006962: coiled-coil-helix-coiled-coil-helix domain-containing protein 2 [K22758]
  129011300: coiled-coil-helix-coiled-coil-helix domain-containing protein 2 [K22758]
  129032073: coiled-coil-helix-coiled-coil-helix domain-containing protein 2 [K22758]
  CHCHD2 (129040757): coiled-coil-helix-coiled-coil-helix domain-containing protein 2 [K22758]
  129042850: coiled-coil-helix-coiled-coil-helix domain-containing protein 2 [K22758]
  129044248: coiled-coil-helix-coiled-coil-helix domain-containing protein 2 [K22758]
  CHCHD10 (129022981): coiled-coil-helix-coiled-coil-helix domain-containing protein 10 [K22759]
  OMA1 (129007493): (RefSeq) metalloendopeptidase OMA1, mitochondrial isoform X1 [K23010; EC 3.4.24.-]
